A KEGG organism pathway
Organism: Mycolicibacterium neoaurum NRRL B-3805 (Prokaryotes > Bacteria > Actinomycetota > Mycolicibacterium)
The steps and any description are KEGG's general ones. This genome's genes are matched to them by orthology.

[Interactions and regulation (reference wiring, genes placed by orthology)]
* MyAD_01785 [ptsI] activates MyAD_01805 [ptsH] by phosphorylation.
* MyAD_01805 [ptsH] activates MyAD_09705 [crr], MyAD_09700 [nagE] and MyAD_07235 [mtlA] by phosphorylation.
* MyAD_09705 [crr] is linked to D-Glucose 6-phosphate (relation type not given).
* MyAD_09700 [nagE] is linked to N-Acetyl-D-glucosamine 6-phosphate (relation type not given).
* MyAD_09705 [crr] is linked to Maltose 6'-phosphate/D-Glucose 6-phosphate (relation type not given).
* MyAD_09705 [crr] is linked to Arbutin 6-phosphate/Salicin 6-phosphate/6-Phospho-beta-D-glucosyl-(1,4)-D-glucose (relation type not given).
* MyAD_09705 [crr] is linked to N-Acetylmuramic acid 6-phosphate (relation type not given).
* MyAD_09705 [crr] is linked to alpha,alpha'-Trehalose 6-phosphate (relation type not given).
* MyAD_07235 [mtlA] is linked to D-Mannitol 1-phosphate (relation type not given).
* MyAD_01805 [ptsH] activates MyAD_01800 [fruA] by phosphorylation.
* D-Glucose is linked to MyAD_09705 [crr] (relation type not given).
* MyAD_01795 [fruK] is linked to beta-D-Fructose 1,6-bisphosphate (relation type not given).
* N-Acetyl-D-glucosamine is linked to MyAD_09700 [nagE] (relation type not given).
* Maltose/D-Glucose is linked to MyAD_09705 [crr] (relation type not given).
* Arbutin/Salicin/Cellobiose is linked to MyAD_09705 [crr] (relation type not given).
* alpha,alpha-Trehalose is linked to MyAD_09705 [crr] (relation type not given).
* N-Acetylmuramate is linked to MyAD_09705 [crr] (relation type not given).
* Mannitol is linked to MyAD_07235 [mtlA] (relation type not given).

[Genes]
* MyAD_01785: phosphoenolpyruvate-protein phosphotransferase [K08483; EC 2.7.3.9]
* MyAD_01805: serine kinase [K02784]
* MyAD_09705: PTS glucose transporter subunit IIA [K02777; EC 2.7.1.-]
* MyAD_09700: PTS glucose transporter subunit IIBC [K02804; EC 2.7.1.193]
* MyAD_07235: PTS mannose transporter subunit IIA [K02800; EC 2.7.1.197]
* MyAD_01800: PTS lactose transporter subunit IIC [K02770; EC 2.7.1.202]
* MyAD_01795: 1-phosphofructokinase [K00882; EC 2.7.1.56]

This pathway is Phosphotransferase system (PTS) - Mycolicibacterium neoaurum NRRL B-3805.
KEGG pathway myn02060
Class: Environmental Information Processing > Membrane transport
